# Clade-specific metabolism > Brassicaceae > glucosinolate biosynthesis > aliphatic core structure

Organism: Brassica oleracea
Source: MapMan bin assignment (PLAZA 5.0)

Clade-specific metabolism > Brassicaceae > glucosinolate biosynthesis > aliphatic core structure > oligohomomethionine N-hydroxylase (1):
- BolC5t30183H

Clade-specific metabolism > Brassicaceae > glucosinolate biosynthesis > aliphatic core structure > aldoxime oxidase (2):
BolC4t25797H, BolC4t28428H

Clade-specific metabolism > Brassicaceae > glucosinolate biosynthesis > aliphatic core structure > glutathione S-transferase (1):
BolC6t38215H

Clade-specific metabolism > Brassicaceae > glucosinolate biosynthesis > aliphatic core structure > S-glycosyl transferase (2):
BolC4t23346H, BolC4t27617H

Identifier: 30.1.1.5
Parent bin: Clade-specific metabolism > Brassicaceae > glucosinolate biosynthesis
Child terms with annotated genes: Clade-specific metabolism > Brassicaceae > glucosinolate biosynthesis > aliphatic core structure > oligohomomethionine N-hydroxylase (1); Clade-specific metabolism > Brassicaceae > glucosinolate biosynthesis > aliphatic core structure > aldoxime oxidase (2); Clade-specific metabolism > Brassicaceae > glucosinolate biosynthesis > aliphatic core structure > glutathione S-transferase (1); Clade-specific metabolism > Brassicaceae > glucosinolate biosynthesis > aliphatic core structure > S-glycosyl transferase (2)
